Organism: Arabidopsis thaliana
Source: MapMan bin assignment (PLAZA 5.0)

Genes assigned to this bin (2):
- AT2G32850 (Protein kinase superfamily protein)
- PK3 (serine/threonine protein kinase 3)

MapMan bin: Protein modification > phosphorylation > protein kinase (NAK)
Identifier: 18.4.13
Parent bin: Protein modification > phosphorylation
